NADH dehydrogenase in Pseudomonas syringae pv. syringae B728a

Genome GCF_000012245.1 (Gammaproteobacteria); 14 of 15 orthologous groups present.

- NuoB, NADH:ubiquinone oxidoreductase 20 kD subunit (chain B) or related Fe-S oxidoreductase (COG0377; EC 7.1.1.2): PSYR_RS16535 (WP_003405105.1, 224 aa)
- NuoD, NADH:ubiquinone oxidoreductase 49 kD subunit (chain D) (COG0649; EC 7.1.1.2): PSYR_RS16540 (WP_011268276.1, 593 aa)
- NuoK, NADH:ubiquinone oxidoreductase subunit 11 or 4L (chain K) (COG0713; EC 7.1.1.2): PSYR_RS16575 (WP_003317980.1, 102 aa)
- NuoA, NADH:ubiquinone oxidoreductase subunit 3 (chain A) (COG0838; EC 7.1.1.2): PSYR_RS16530 (WP_002554011.1, 137 aa)
- NuoJ, NADH:ubiquinone oxidoreductase subunit 6 (chain J) (COG0839; EC 7.1.1.2): PSYR_RS16570 (WP_003317979.1, 169 aa)
- NuoC, NADH:ubiquinone oxidoreductase 27 kD subunit (chain C) (COG0852; EC 7.1.1.2): PSYR_RS16540 (WP_011268276.1, 593 aa)
- NuoH, NADH:ubiquinone oxidoreductase subunit 1 (chain H) (COG1005; EC 7.1.1.2): PSYR_RS16560 (WP_003371726.1, 335 aa)
- NuoN, NADH:ubiquinone oxidoreductase subunit 2 (chain N) (COG1007; EC 7.1.1.2): PSYR_RS16590 (WP_011268278.1, 489 aa)
- NuoM, NADH:ubiquinone oxidoreductase subunit 4 (chain M) (COG1008; EC 7.1.1.2): PSYR_RS16585 (WP_002554022.1, 510 aa)
- NuoL, Membrane H+-translocase/NADH:ubiquinone oxidoreductase subunit 5 (chain L)/Multisubunit Na+/H+ antiporter, MnhA subunit (COG1009; EC 7.1.1.2): PSYR_RS16580 (WP_003405115.1, 617 aa), PSYR_RS16835 (WP_011268309.1, 972 aa)
- NuoG, NADH dehydrogenase/NADH:ubiquinone oxidoreductase 75 kD subunit (chain G) (COG1034; EC 7.1.1.2): PSYR_RS16555 (WP_011268277.1, 905 aa)
- NuoI, Formate hydrogenlyase subunit 6/NADH:ubiquinone oxidoreductase 23 kD subunit (chain I) (COG1143; EC 7.1.1.2): PSYR_RS16565 (WP_003405112.1, 182 aa), PSYR_RS24700 (WP_003316325.1, 83 aa)
- NuoF, NADH:ubiquinone oxidoreductase, NADH-binding 51 kD subunit (chain F) (COG1894; EC 7.1.1.2): PSYR_RS16550 (WP_003405108.1, 452 aa)
- NuoE, NADH:ubiquinone oxidoreductase 24 kD subunit (chain E) (COG1905; EC 7.1.1.2): PSYR_RS16545 (WP_003371730.1, 165 aa)
Not found in this genome: NDUFA12 (COG3761)
